NAD+ metabolism
Danio rerio pathway, WikiPathways WP3644
This pathway was inferred from Homo sapiens pathway WP3644.gpml (WP3644_r137776) with a 91.0% conversion rate.
Classified as: nicotinamide adenine dinucleotide metabolic pathway; classic metabolic pathway

NAD+ metabolism in different cellular compartments. The different precursors to intracellular NAD metabolism - tryptophan, nicotinic acid (NA), nicotinamide, NR, and NMN - are shown, along with their extra-cellular metabolism by CD38 and CD73. The cytoplasmic and nuclear NAD+ pools probably equilibrate by diffusion through the nuclear pore. However, the mitochondrial membrane is impermeable to both NAD+ and NADH. Reducing equivalents generated by glycolysis are transferred to the mitochondrial matrix via the malate/aspartate shuttle and the glyceraldehyde-3-phosphate shuttle. The resulting mitochondrial NADH (malate/aspartate shuttle) is oxidized by complex I in the electron transport chain, whereas the resulting FADH2 (glyceraldehyde-3-phosphate shuttle) is oxidized by complex II. In each of the three compartments, different NAD+-consuming enzymes lead to the generation of nicotinamide, which is recycled via the NAD+ salvage pathway. Different forms of the NMNAT enzyme and sirtuins are localized in different compartments. The nature of the salvage pathway for NAD+ in mitochondria has not been fully resolved, although NMNAT3 has been found in mitochondria.

Proteins on this pathway have targeted assays available via the CPTAC Assay Portal.

How the pathway is wired (the order is not curated; it follows the arrows of the diagram):
1. NAD -> Nicotinamide (catalysed by CR318624.2 (LOC101886891))
2. Nicotinamide -> Nicotinamide
3. Nicotinamide -> Nicotinamide ribotide (also taking part, side not shown in the drawing: PRPP)
4. Nicotinamide ribotide -> NAD (catalysed by nmnat2)
5. NAD + Pyruvate -> NADH + Lactate + [Glycolysis] (with [Glycolysis])
6. NAD -> Nicotinamide (catalysed by (ART, parp1), (sirt1, sirt2))
7. NAD -> NADP (catalysed by nadka)
8. NADH -> [Malate/aspartate shuttle] [mitochondria]
9. NADH -> [Glyceraldehyde 3-phosphate shuttle] [mitochondria]
10. [Malate/aspartate shuttle] [mitochondria] -> NADH [mitochondria]
11. NADH [mitochondria] <-> NAD [mitochondria] (also taking part, side not shown in the drawing: [TCA Cycle] [mitochondria])
12. NAD [mitochondria] -> Nicotinamide [mitochondria] (catalysed by (sirt3, sirt4, sirt5))
13. Nicotinamide [mitochondria] -> Nicotinamide mononucleotide [mitochondria] (catalysed by NAMPT (nampt3.1) [mitochondria]; dashed line)
14. Nicotinamide mononucleotide [mitochondria] -> NAD [mitochondria] (catalysed by nmnat3 [mitochondria]; dashed line)
15. [Glyceraldehyde 3-phosphate shuttle] [mitochondria] -> FADH2 [mitochondria]
16. FADH2 [mitochondria] -> FADH [mitochondria]
17. Nicotinamide -> Nicotinamide ribotide (catalysed by NAMPT (nampt3.1))
18. NADP <-> NADPH
19. NAD -> Nicotinamide ribotide (catalysed by nt5e)
20. Nicotinamide ribotide -> Nicotinamide riboside (catalysed by nt5e)
21. Nicotinamide riboside -> Nicotinamide riboside
22. Nicotinamide riboside -> Nicotinamide ribotide (also taking part, side not shown in the drawing: dATP; catalysed by NRK)
23. L-Tryptophan -> L-Tryptophan [mitochondria]
24. L-Tryptophan [mitochondria] -> Nicotinic acid mononucleotide
25. Nicotinic acid mononucleotide -> NAD
26. Nicotinic acid -> Nicotinamide
27. Nicotinamide -> Nicotinic acid mononucleotide
28. NADH [nucleus] -> NADH (dashed line)
29. NADH [nucleus] <-> NAD [nucleus]
30. NAD [nucleus] -> NAD (dashed line)
31. NAD [nucleus] -> Nicotinamide [nucleus] (catalysed by parp1 [nucleus], (sirt1, sirt2, sirt5, sirt6, sirt7))
32. Nicotinamide [nucleus] -> Nicotinamide (dashed line)
33. Nicotinamide [nucleus] -> Nicotinamide ribotide [nucleus] (catalysed by NAMPT (nampt3.1) [nucleus])
34. Nicotinamide ribotide [nucleus] -> NAD [nucleus] (catalysed by nmnat1 [nucleus])

Members (15): nt5e, nadka, nmnat1, nampt3.1, nmnat2, parp1, nmnat3, LOC101886891, sirt1, sirt2, sirt5, sirt6, sirt7, sirt3, sirt4

Compounds: PRPP, dATP, L-Tryptophan, NADP, Nicotinamide ribotide, NAD, FADH2, NADH, Nicotinic acid mononucleotide, FADH, Nicotinamide riboside, Pyruvate, Nicotinic acid, Nicotinamide, NADPH, Nicotinamide mononucleotide, Lactate

Linked pathways: Glycolysis; TCA Cycle; Glyceraldehyde 3-phosphate shuttle; Malate/aspartate shuttle
Diagram labels: Cytoplasm; Mitochondria; Electron transport chain; Nucleus
References:
- Verdin E (2015) NAD⁺ in aging, metabolism, and neurodegeneration. Science. PMID 26785480